# External stimuli response > pathogen > pattern-triggered immunity (PTI) network > bacterial elicitor response

Organism: Lonicera japonica
Source: MapMan bin assignment (PLAZA 5.0)

External stimuli response > pathogen > pattern-triggered immunity (PTI) network > bacterial elicitor response > FLS2-BAK1 flagellin receptor complex (11):
- Lj2C1063T2
- Lj3A967T75
- Lj2A974T33
- Lj9C318G10
- Lj4C710T6
- Lj1A938T36
- Lj1C1184T22
- Lj8A84G89
- Lj5C242G15
- Lj1A152T49
- Lj2A94T57

External stimuli response > pathogen > pattern-triggered immunity (PTI) network > bacterial elicitor response > protein kinase (BSK1) (3):
Lj4C12G7, Lj4C804T9, Lj9C404T2

External stimuli response > pathogen > pattern-triggered immunity (PTI) network > bacterial elicitor response > protein kinase (PCRK) (4):
- Lj2C1063T8
- Lj2C17G4
- Lj3A983T63
- Lj2C115T8

Identifier: 26.9.1.1
Parent bin: External stimuli response > pathogen > pattern-triggered immunity (PTI) network
Child terms with annotated genes: External stimuli response > pathogen > pattern-triggered immunity (PTI) network > bacterial elicitor response > FLS2-BAK1 flagellin receptor complex (11); External stimuli response > pathogen > pattern-triggered immunity (PTI) network > bacterial elicitor response > protein kinase (BSK1) (3); External stimuli response > pathogen > pattern-triggered immunity (PTI) network > bacterial elicitor response > protein kinase (PCRK) (4)
